One subsystem of EMBL GEMs Hymenobacter mucosus DSM 28041, a genome-scale metabolic model of Hymenobacter mucosus DSM 28041: 50 reactions and 27 genes.
The model file names no subsystems; reactions are grouped by the subsystem or pathway that their identifiers have in BiGG, VMH, KEGG or MetaCyc, so a group may be only a fragment of its pathway.

- D-Arabinose 5-phosphate + H2O + Phosphoenolpyruvate => 3-Deoxy-D-manno-octulosonate 8-phosphate + Phosphate in the cytosol. 3-deoxy -D-manno-octulosonic -acid 8-phosphate synthase (EC 2.5.1.55), encoded by WP_045690377.1.
- H2O + 3-Deoxy-D-manno-octulosonate 8-phosphate => 3-Deoxy-D-manno-2-octulosonate + Phosphate in the cytosol. 3-deoxy-manno-octulosonate-8-phosphatase (EC 3.1.3.45), encoded by WP_045690195.1.
- CTP + 3-Deoxy-D-manno-2-octulosonate => CMP-3-deoxy-D-manno-octulosonate + Diphosphate in the cytosol. 3-deoxy-manno-octulosonate cytidylyltransferase (EC 2.7.7.38), encoded by WP_089332651.1.
- CMP-3-deoxy-D-manno-octulosonate + 2,3,2'3'-Tetrakis(beta-hydroxymyristoyl)-D-glucosaminyl-1,6-beta-D-glucosamine 1,4'-bisphosphate => CMP + H+ + KDO-lipid IV(A) in the cytosol. 3-deoxy-D-manno-octulosonic acid transferase (EC 2.4.99.12), encoded by WP_089331513.1.
- CMP-3-deoxy-D-manno-octulosonate + KDO-lipid IV(A) => CMP + H+ + KDO(2)-lipid IV(A) in the cytosol. 3-deoxy-D-manno-octulosonic acid transferase (EC 2.4.99.13), encoded by WP_089331513.1.
- Dodecanoyl-ACP (n-C12:0ACP) + KDO(2)-lipid IV(A) => Acyl carrier protein + KDO(2)-lipid IV(A) with laurate in the cytosol. Endotoxin Synthesis (lauroyl transferase) (EC 2.3.1.241), no gene assigned.
- (R)-3-Hydroxytetradecanoyl-[acyl-carrier protein] + UDP-N-acetyl-D-glucosamine <=> Acyl carrier protein + UDP-3-O-(3-hydroxytetradecanoyl)-N-acetylglucosamine in the cytosol. UDP-N-acetylglucosamine acyltransferase (EC 2.3.1.129), encoded by WP_045688101.1 or (WP_019948606.1 and WP_045688101.1).
- (R)-3-Hydroxytetradecanoyl-[acyl-carrier protein] + UDP-2-N-acetylglucose-2,3-diamine <=> Acyl carrier protein + H+ + UDP-3-N-(3-hydroxytetradecanoyl)-2-N-acetylglucosediamine in the cytosol. UDP-2-N-acetylglucose-2,3-diamine acyltransferase, encoded by WP_045688101.1.
- H2O + UDP-3-N-(3-hydroxytetradecanoyl)-2-N-acetylglucosediamine => Acetate + UDP-3-N-(3-hydroxytetradecanoyl)-glucose-2,3-diamine in the cytosol. UDP-3-N-2-N-acetylglucosediamine deacetylase, no gene assigned.
- (R)-3-Hydroxytetradecanoyl-[acyl-carrier protein] + UDP-3-N-(3-hydroxytetradecanoyl)-glucose-2,3-diamine => Acyl carrier protein + H+ + UDP-2,3-bis(3-hydroxytetradecanoyl)glucosediamine in the cytosol. UDP-3-N-(3-hydroxymyristoyl)glucosediamine 2-N-acyltransferase, encoded by WP_045688099.1.
- 2,3-Bis(3-hydroxytetradecanoyl)-beta-D-glucosediamine 1-phosphate + UDP-2,3-bis(3-hydroxytetradecanoyl)glucosediamine => H+ + UDP + Lipid A Disaccharide (glucosediaminyl) in the cytosol. Lipid A disaccaride synthase (glucosediaminyl), encoded by WP_089331770.1.
- ATP + Lipid A Disaccharide (glucosediaminyl) => ADP + H+ + 2,3,2'3'-Tetrakis(beta-hydroxymyristoyl)-D-glucosaminyl-1,6-beta-D-glucosediaminyl 1,4'-bisphosphate in the cytosol. Tetraacyldisaccharide 4'kinase (glucosediaminyl), no gene assigned.
- CMP-3-deoxy-D-manno-octulosonate + 2,3,2'3'-Tetrakis(beta-hydroxymyristoyl)-D-glucosaminyl-1,6-beta-D-glucosediaminyl 1,4'-bisphosphate => CMP + H+ + KDO-lipid IV(A) (glucosediaminyl) in the cytosol. 3-deoxy-D-manno-octulosonic acid transferase (glucosediaminyl), encoded by WP_089331513.1.
- CMP-3-deoxy-D-manno-octulosonate + KDO-lipid IV(A) (glucosediaminyl) => CMP + H+ + KDO(2)-lipid IV(A) (glucosediaminyl) in the cytosol. 3-deoxy-D-manno-octulosonic acid transferase (glucosediaminyl), encoded by WP_089331513.1.
- Dodecanoyl-ACP (n-C12:0ACP) + KDO(2)-lipid IV(A) (glucosediaminyl) => Acyl carrier protein + KDO(2)-lipid IV(A) with laurate (glucosediaminyl) in the cytosol. Endotoxin Synthesis (lauroyl transferase) (glucosediaminyl), no gene assigned.
- Myristoyl-ACP (n-C14:0ACP) + KDO(2)-lipid IV(A) with laurate (glucosediaminyl) => Acyl carrier protein + KDO(2)-lipid (A) (glucosediaminyl) in the cytosol. Endotoxin Synthesis (myristoyl transferase) (glucosediaminyl), no gene assigned.
- ADP-L-glycero-D-manno-heptose + KDO(2)-lipid (A) (glucosediaminyl) => ADP + H+ + Heptosyl-kdo2-lipidA (glucosediaminyl) in the cytosol. Heptosyltransferase I (LPS core synthesis) (glucosediaminyl), encoded by WP_089331936.1.
- ADP-L-glycero-D-manno-heptose + Heptosyl-kdo2-lipidA (glucosediaminyl) => ADP + H+ + Heptosyl-heptosyl-kdo2-lipidA (glucosediaminyl) in the cytosol. Heptosyltransferase II (LPS core synthesis) (glucosediaminyl), encoded by WP_089331931.1.
- UDPglucose + Heptosyl-heptosyl-kdo2-lipidA (glucosediaminyl) => H+ + UDP + Glucosyl-heptosyl-heptosyl-kdo2-lipidA (glucosediamine) in the cytosol. Glucosyltransferase (LPS core synthesis) (glucosediamine) (glucosyl-(1->4Hep1)-heptosyl-(1->3)-heptosyl-(1->5)-kdo2-lipidA), encoded by WP_089332087.1.
- ADP-L-glycero-D-manno-heptose + Glucosyl-heptosyl-heptosyl-kdo2-lipidA (glucosediamine) => ADP + H+ + Heptosyl-glucosyl-heptosyl-heptosyl-kdo2-lipidA (glucosediamine) in the cytosol. Heptosyltransferase (LPS core synthesis) (glucosediamine) (heptosyl-(1->3Hep2)-glucosyl-(1->4Hep1)-heptosyl-(1->3)-heptosyl-(1->5)-kdo2-lipidA), no gene assigned.
- ATP [cytosol] + H2O [cytosol] + Heptosyl-glucosyl-heptosyl-heptosyl-kdo2-lipidA (glucosediamine) [cytosol] => ADP [cytosol] + H+ [cytosol] + Phosphate [cytosol] + Heptosyl-glucosyl-heptosyl-heptosyl-kdo2-lipidA (glucosediamine) [periplasm]. Geobacter metallireucens modelified lipid A transport via ABC system (periplasm), encoded by WP_089334335.1.
- Undecaprenyl phosphate-4-amino-4-deoxy-L-arabinose + Heptosyl-glucosyl-heptosyl-heptosyl-kdo2-lipidA (glucosediamine) => Undecaprenyl phosphate + 4-Amino-4-deoxy-L-arabinose modified core oligosaccharide lipid A (G. metallireducens, variant 2) in the periplasm. 4-amino-4-deoxy-L-arabinotransferase (LPS lipid A modification, periplasmic face of membrane)), encoded by WP_089331719.1.
- ATP [cytosol] + H2O [cytosol] + 4-Amino-4-deoxy-L-arabinose modified core oligosaccharide lipid A (G. metallireducens, variant 2) [periplasm] => ADP [cytosol] + H+ [cytosol] + Phosphate [cytosol] + 4-Amino-4-deoxy-L-arabinose modified core oligosaccharide lipid A (G. metallireducens, variant 2) [extracellular space]. G. metallireducens core lipid A transport via ABC system (periplasm to extracellular), no gene assigned.
- Undecaprenyl phosphate [periplasm] => Undecaprenyl phosphate [cytosol]. Undecaprenyl phosphate transport (cytoplasm to periplasm), no gene assigned.
- H2O + UDP-2,3-bis(3-hydroxytetradecanoyl)glucosediamine => 2 H+ + UMP + 2,3-Bis(3-hydroxytetradecanoyl)-beta-D-glucosediamine 1-phosphate in the cytosol. UDP-N-2,N-3-di-(3-hydroxyacyl)glucosediamine pyrophosphatase, encoded by WP_089333425.1.
- H2O + UDP-3-O-(3-hydroxytetradecanoyl)-N-acetylglucosamine => Acetate + UDP-3-O-(3-hydroxytetradecanoyl)-D-glucosamine in the cytosol. UDP-3-O-acetylglucosamine deacetylase (EC 3.5.1.108), encoded by WP_045688100.1.
- (R)-3-Hydroxytetradecanoyl-[acyl-carrier protein] + UDP-3-O-(3-hydroxytetradecanoyl)-D-glucosamine => Acyl carrier protein + H+ + UDP-2,3-bis(3-hydroxytetradecanoyl)glucosamine in the cytosol. UDP-3-O-(3-hydroxymyristoyl)glucosamine acyltransferase (EC 2.3.1.191), encoded by WP_045688099.1.
- 2,3-Bis(3-hydroxytetradecanoyl)-beta-D-glucosaminyl 1-phosphate + UDP-2,3-bis(3-hydroxytetradecanoyl)glucosamine => H+ + Lipid A Disaccharide + UDP in the cytosol. Lipid A disaccaride synthase (EC 2.4.1.182), encoded by WP_089331770.1.
- ATP + Lipid A Disaccharide => ADP + H+ + 2,3,2'3'-Tetrakis(beta-hydroxymyristoyl)-D-glucosaminyl-1,6-beta-D-glucosamine 1,4'-bisphosphate in the cytosol. Tetraacyldisaccharide 4'kinase (EC 2.7.1.130), encoded by WP_089331251.1.
- H2O + UDP-2,3-bis(3-hydroxytetradecanoyl)glucosamine => 2 H+ + 2,3-Bis(3-hydroxytetradecanoyl)-beta-D-glucosaminyl 1-phosphate + UMP in the cytosol. UDP-sugar hydrolase (EC 3.6.1.54), encoded by WP_045688860.1 or WP_089333425.1.
- KDO(2)-lipid IV(A) with laurate + Myristoyl-ACP (n-C14:0ACP) => Acyl carrier protein + KDO(2)-lipid (A) in the cytosol. Endotoxin Synthesis (myristoyl transferase) (EC 2.3.1.243), no gene assigned.
- ADP-L-glycero-D-manno-heptose + KDO(2)-lipid (A) => ADP + H+ + Heptosyl-kdo2-lipidA in the cytosol. Heptosyltransferase I (LPS core synthesis) (EC 2.4), encoded by WP_089331936.1.
- ADP-L-glycero-D-manno-heptose + Heptosyl-kdo2-lipidA => ADP + H+ + Heptosyl-heptosyl-kdo2-lipidA in the cytosol. Heptosyltransferase II (LPS core synthesis) (EC 2), encoded by WP_089331931.1.
- Heptosyl-heptosyl-kdo2-lipidA + UDPglucose => H+ + UDP + Glucosyl-heptosyl-heptosyl-kdo2-lipidA in the cytosol. Glucosyltransferase (LPS core synthesis) (glucosyl-(1->4Hep1)-heptosyl-(1->3)-heptosyl-(1->5)-kdo2-lipidA), encoded by WP_089332087.1.
- ADP-L-glycero-D-manno-heptose + Glucosyl-heptosyl-heptosyl-kdo2-lipidA => ADP + H+ + Heptosyl-glucosyl-heptosyl-heptosyl-kdo2-lipidA in the cytosol. Heptosyltransferase (LPS core synthesis) (heptosyl-(1->3Hep2)-glucosyl-(1->4Hep1)-heptosyl-(1->3)-heptosyl-(1->5)-kdo2-lipidA), no gene assigned.
- ATP [cytosol] + H2O [cytosol] + Heptosyl-glucosyl-heptosyl-heptosyl-kdo2-lipidA [cytosol] => ADP [cytosol] + H+ [cytosol] + Phosphate [cytosol] + Heptosyl-glucosyl-heptosyl-heptosyl-kdo2-lipidA [periplasm]. Geobacter metallireucens modelified lipid A transport via ABC system (periplasm), encoded by WP_089334335.1.
- Undecaprenyl phosphate-4-amino-4-deoxy-L-arabinose + Heptosyl-glucosyl-heptosyl-heptosyl-kdo2-lipidA => Undecaprenyl phosphate + 4-Amino-4-deoxy-L-arabinose modified core oligosaccharide lipid A (G. metallireducens, variant 1) in the periplasm. 4-amino-4-deoxy-L-arabinotransferase (LPS lipid A modification, periplasmic face of membrane)), encoded by WP_089331719.1.
- ATP [cytosol] + H2O [cytosol] + 4-Amino-4-deoxy-L-arabinose modified core oligosaccharide lipid A (G. metallireducens, variant 1) [periplasm] => ADP [cytosol] + H+ [cytosol] + Phosphate [cytosol] + 4-Amino-4-deoxy-L-arabinose modified core oligosaccharide lipid A (G. metallireducens, variant 1) [extracellular space]. G. metallireducens core lipid A transport via ABC system (periplasm to extracellular), no gene assigned.
- ATP [cytosol] + H2O [cytosol] + KDO(2)-lipid (A) [cytosol] => ADP [cytosol] + H+ [cytosol] + Phosphate [cytosol] + KDO(2)-lipid (A) [periplasm]. Lipid A transport via ABC system (periplasm), encoded by WP_089333177.1 or WP_089334335.1.
- ATP [cytosol] + H2O [cytosol] + KDO(2)-lipid (A) [periplasm] => ADP [cytosol] + H+ [cytosol] + Phosphate [cytosol] + KDO(2)-lipid (A) [extracellular space]. Lipid A transport via ABC system (periplasm to extracellular), no gene assigned.
- Sedoheptulose 7-phosphate => D-Glycero-D-manno-heptose 7-phosphate in the cytosol. Sedoheptulose 7-phosphate isomerase (EC 5.3.1.28), encoded by WP_089334336.1.
- ATP + D-Glycero-D-manno-heptose 7-phosphate => ADP + D-Glycero-D-manno-heptose 1,7-bisphosphate + H+ in the cytosol. D-glycero-D-manno-heptose 7-phosphate kinase, encoded by WP_045688325.1.
- D-Glycero-D-manno-heptose 1,7-bisphosphate + H2O => D-Glycero-D-manno-heptose 1-phosphate + Phosphate in the cytosol. D-glycero-D-manno-heptose 1,7-bisphosphate phosphatase, encoded by WP_089332880.1.
- ATP + D-Glycero-D-manno-heptose 1-phosphate + H+ => ADP-D-glycero-D-manno-heptose + Diphosphate in the cytosol. D-glycero-D-manno-hepose 1-phosphate adenyltransferase (EC 2.7.7.70), encoded by WP_045688325.1.
- ADP-D-glycero-D-manno-heptose => ADP-L-glycero-D-manno-heptose in the cytosol. ADP-D-glycero-D-manno-heptose epimerase (EC 5.1.3.20), encoded by WP_045689001.1 or WP_089331772.1.
- Nicotinamide adenine dinucleotide + UDP-N-acetyl-D-glucosamine <=> H+ + Nicotinamide adenine dinucleotide - reduced + UDP-2-acetamido-2-deoxy-alpha-D-ribo-hexopyranos-3-ulose in the cytosol. UDP-N-acetylglucosamine 3-dehydrogenase, NAD-dependent, encoded by WP_045687471.1.
- L-Glutamate + UDP-2-acetamido-2-deoxy-alpha-D-ribo-hexopyranos-3-ulose <=> 2-Oxoglutarate + UDP-2-N-acetylglucose-2,3-diamine in the cytosol. UDP-2-acetamido-2-deoxy-alpha-D-ribo-hexopyranos-3-ulose 3-aminotransferase, encoded by WP_089333036.1.
- L-Glutamate + UDP-4-keto-pyranose <=> 2-Oxoglutarate + Uridine 5''-diphospho-{beta}-4-deoxy-4-amino-L-arabinose in the cytosol. UDP-4''-ketopentose:UDP-4-amino-4-deoxy-L-arabinose aminotransferase (EC 2.6.1.87), encoded by WP_089331594.1 or WP_089333007.1.
- Nicotinamide adenine dinucleotide + UDP-D-glucuronate => CO2 + Nicotinamide adenine dinucleotide - reduced + UDP-4-keto-pyranose in the cytosol. UDP-glucuronate C-4'' decarboxylase (EC 1.1.1.305), no gene assigned.
- Undecaprenyl phosphate-4-amino-4-deoxy-L-arabinose [cytosol] => Undecaprenyl phosphate-4-amino-4-deoxy-L-arabinose [periplasm]. Transport (cytoplasm to periplasm), no gene assigned.

Genes: WP_045689001.1, WP_089331772.1, WP_089332087.1, WP_089334335.1, WP_045688325.1, WP_089332880.1, WP_089331936.1, WP_089331931.1, WP_089332651.1, WP_045690195.1, WP_045690377.1, WP_089331719.1, WP_089333177.1, WP_089331770.1, WP_089331513.1, WP_089334336.1, WP_089331251.1, WP_045688099.1, WP_045687471.1, WP_089333036.1, WP_045688101.1, WP_019948606.1, WP_089331594.1, WP_089333007.1, WP_045688100.1, WP_045688860.1, WP_089333425.1

Subsystem: Lipopolysaccharide Biosynthesis / Recycling